# D-Amino acid metabolism - Tardiphaga robiniae
KEGG pathway trb00470
Organism: Tardiphaga robiniae (Prokaryotes > Bacteria > Alphaproteobacteria > Tardiphaga)
Projected from a reference pathway through KEGG orthologs, so not all of it need apply to this organism.
Class: Metabolism > Metabolism of other amino acids

Reactions
1-Pyrroline-4-hydroxy-2-carboxylate => 2,5-Dioxopentanoate. 1-Pyrroline-4-hydroxy-2-carboxylate + H2O <=> 2,5-Dioxopentanoate + Ammonia (R02280, EC 3.5.4.22). Catalysed by 1-pyrroline-4-hydroxy-2-carboxylate deaminase: HB776_27490.
D-Ornithine <=> 5-Amino-2-oxopentanoic acid. D-Ornithine + 2-Oxo acid <=> 5-Amino-2-oxopentanoic acid + D-Amino acid (R02459, EC 2.6.1.21). Catalysed by D-alanine transaminase: HB776_07975.
D-Arginine <=> 5-Guanidino-2-oxopentanoate. D-Arginine + 2-Oxo acid <=> 5-Guanidino-2-oxopentanoate + D-Amino acid (R02924, EC 2.6.1.21). Catalysed by D-alanine transaminase: HB776_07975.
L-Alanine <=> D-Alanine (R00401, EC 5.1.1.1). Catalysed by alanine racemase: alr (HB776_10375), alr (HB776_25855).
D-Alanine <=> Pyruvate. D-Alanine + 2-Oxoglutarate <=> Pyruvate + D-Glutamate (R01148, EC 2.6.1.21). Catalysed by D-alanine transaminase: HB776_07975.
D-Alanine => D-Alanyl-D-alanine. ATP + 2 D-Alanine <=> ADP + Orthophosphate + D-Alanyl-D-alanine (R01150, EC 6.3.2.4). Catalysed by D-alanine-D-alanine ligase: HB776_02185, HB776_22295.
D-Alanine <=> Pyruvate. D-Amino acid + Pyruvate <=> 2-Oxo acid + D-Alanine (R01344, EC 2.6.1.21). Catalysed by D-alanine transaminase: HB776_07975.
L-Aspartate <=> D-Aspartate (R00491, EC 5.1.1.13). Catalysed by aspartate racemase: HB776_18390.
D-Glutamine => D-Glutamate. D-Glutamine + H2O <=> D-Glutamate + Ammonia (R01579, EC 3.5.1.2). Catalysed by glutaminase: HB776_08655; phosphoribosylformylglycinamidine synthase subunit PurQ / glutaminase: purQ (HB776_13550).
D-Glutamate => UDP-N-acetylmuramoyl-L-alanyl-D-glutamate. ATP + UDP-N-acetylmuramoyl-L-alanine + D-Glutamate <=> ADP + Orthophosphate + UDP-N-acetylmuramoyl-L-alanyl-D-glutamate (R02783, EC 6.3.2.9). Catalysed by UDP-N-acetylmuramoylalanine--D-glutamate ligase: HB776_02135.
N-Acetyl-D-glutamate <=> N-Acetyl-L-glutamate (R13097, EC 5.1.1.25). Catalysed by L-Ala-D/L-Glu epimerase / N-acetyl-D-glutamate racemase: HB776_14580.
L-Glutamate <=> D-Glutamate (R00260, EC 5.1.1.3). Catalysed by glutamate racemase: HB776_13395.
D-Phenylalanine => Phenylpyruvate. D-Phenylalanine + H2O + Quinone <=> Phenylpyruvate + Ammonia + Hydroquinone (R01374, EC 1.4.5.1). Catalysed by D-amino-acid dehydrogenase: HB776_09685, HB776_25860.
D-Phenylalanine <=> Phenylpyruvate. D-Phenylalanine + 2-Oxoglutarate <=> Phenylpyruvate + D-Glutamate (R01582, EC 2.6.1.21). Catalysed by D-alanine transaminase: HB776_07975.
LL-2,6-Diaminoheptanedioate <=> meso-2,6-Diaminoheptanedioate (R02735, EC 5.1.1.7). Catalysed by diaminopimelate epimerase: HB776_24930.
meso-2,6-Diaminoheptanedioate => L-Lysine. meso-2,6-Diaminoheptanedioate <=> L-Lysine + CO2 (R00451, EC 4.1.1.20). Catalysed by diaminopimelate decarboxylase: lysA (HB776_20665).
D-Lysine => 6-Amino-2-oxohexanoate. D-Lysine + 2-Oxo acid <=> 6-Amino-2-oxohexanoate + D-Amino acid (R02851, EC 2.6.1.21). Catalysed by D-alanine transaminase: HB776_07975.

Compounds on the reference map, across all species
Pyruvate; L-Glutamate; 2-Oxoglutarate; Oxaloacetate; Glycine; L-Alanine; L-Lysine; L-Aspartate; L-Arginine; L-Glutamine; L-Serine; L-Methionine; L-Ornithine; L-Phenylalanine; Acetaldehyde; L-Cysteine; D-Alanine; Putrescine; L-Histidine; L-Proline; Phenylpyruvate; L-Threonine; D-Glutamate; D-Aspartate; 5-Aminopentanoate; 2,5-Dioxopentanoate; D-Ornithine; N-Acetyl-L-glutamate; LL-2,6-Diaminoheptanedioate; meso-2,6-Diaminoheptanedioate; UDP-N-acetylmuramoyl-L-alanyl-D-glutamate; D-Lysine; D-Serine; D-Proline; D-Arginine; D-Cysteine; D-Glutamine; D-Threonine; D-Methionine; D-Alanyl-D-alanine; 5-Amino-2-oxopentanoic acid; Hydroxyproline; 4-Methylthio-2-oxobutanoic acid; Bacitracin; Cadaverine; D-Lombricine; 5-Oxo-D-proline; D-Phenylalanine; N-Phospho-D-lombricine; 6-Amino-2-oxohexanoate; 2-Amino-4-oxopentanoic acid; cis-4-Hydroxy-D-proline; 1-Pyrroline-2-carboxylate; 5-Guanidino-2-oxopentanoate; 5-D-Glutamyl-D-glutamyl-peptide; (2R,4S)-2,4-Diaminopentanoate; O-D-Alanyl-poly(ribitol phosphate); 1-Pyrroline-4-hydroxy-2-carboxylate; D-Alanyl-alanyl-poly(glycerolphosphate); (2R,5S)-2,5-Diaminohexanoate; N-Acetyl-D-phenylalanine; 2-Amino-5-oxohexanoate; Linatine; 2-Oxo-4-hydroxy-5-aminovalerate; Pyrrole-2-carboxylate; D-Histidine; Staphylopine; (2S)-2-Amino-4-{[(1R)-1-carboxy-2-(1H-imidazol-4-yl)ethyl]amino}butanoate; N-Acetyl-D-glutamate

Related pathways
Glycolysis / Gluconeogenesis; Citrate cycle (TCA cycle); Alanine, aspartate and glutamate metabolism; Glycine, serine and threonine metabolism; Cysteine and methionine metabolism; Lysine biosynthesis; Lysine degradation; Arginine and proline metabolism; Histidine metabolism; Phenylalanine metabolism; Peptidoglycan biosynthesis; Pyruvate metabolism
